DNA damage response > base excision repair (BER) > flap structure-specific endonuclease (FEN1)
Populus trichocarpa, MapMan bin assignment (PLAZA 5.0)

Identifier: 14.5.8
Parent bin: DNA damage response > base excision repair (BER)

Genes assigned to this bin (1):
- LOC18103998 (flap endonuclease 1)
